Glycerophospholipid metabolism in Mesorhizobium sangaii

Class: Membrane lipid metabolism. Proteins placed by automatic annotation (unreviewed entries).

Member: glycerol-3-phosphate dehydrogenase [NAD(P)(+)] (EC 1.1.1.94); glycerol-3-phosphate dehydrogenase (NAD(+)) (EC 1.1.1.8). Genes: gpsA (HNQ71_002182, A0A841P2N2)
  sn-glycerol 3-phosphate + NAD(+) = dihydroxyacetone phosphate + NADH + H(+) [RHEA:11092]
  sn-glycerol 3-phosphate + NADP(+) = dihydroxyacetone phosphate + NADPH + H(+) [RHEA:11096]
